A KEGG organism pathway
Organism: Sphingobacterium bambusae (Prokaryotes > Bacteria > Bacteroidota > Sphingobacterium)
The steps and any description are KEGG's general ones. This genome's genes are matched to them by orthology.
Only part of this genome's gene assignments is listed here.

Reaction sequence 1 (genes listed for only part of it):
1. 5-(2-Hydroxyethyl)-4-methylthiazole => 4-Methyl-5-(2-phosphooxyethyl)thiazole. ATP + 5-(2-Hydroxyethyl)-4-methylthiazole <=> ADP + 4-Methyl-5-(2-phosphooxyethyl)thiazole (R04448, EC 2.7.1.50). Catalysed by hydroxyethylthiazole kinase: thiM (SCB77_02325).
2. New starting compound: 4-Amino-5-hydroxymethyl-2-methylpyrimidine => 4-Amino-2-methyl-5-(phosphooxymethyl)pyrimidine. ATP + 4-Amino-5-hydroxymethyl-2-methylpyrimidine <=> ADP + 4-Amino-2-methyl-5-(phosphooxymethyl)pyrimidine (R03471, EC 2.7.1.49). Catalysed by hydroxymethylpyrimidine/phosphomethylpyrimidine kinase: thiD (SCB77_02335).
3. 4-Amino-2-methyl-5-(phosphooxymethyl)pyrimidine => 4-Amino-5-hydroxymethyl-2-methylpyrimidine diphosphate. ATP + 4-Amino-2-methyl-5-(phosphooxymethyl)pyrimidine <=> ADP + 4-Amino-5-hydroxymethyl-2-methylpyrimidine diphosphate (R04509, EC 2.7.4.7). Catalysed by hydroxymethylpyrimidine/phosphomethylpyrimidine kinase: thiD.
4. 4-Amino-5-hydroxymethyl-2-methylpyrimidine diphosphate + 4-Methyl-5-(2-phosphooxyethyl)thiazole => Thiamin monophosphate. Reaction R03223.

Reaction sequence 2 (genes listed for only part of it):
1. Sulfur-carrier protein => Adenylyl-[sulfur-carrier protein]. Reaction R07459.
2. Adenylyl-[sulfur-carrier protein] => Thiocarboxy-[sulfur-carrier protein]. Reaction R07461.
3. New starting compound: L-Tyrosine => Iminoglycine. L-Tyrosine + S-Adenosyl-L-methionine + Reduced acceptor <=> Iminoglycine + 4-Cresol + 5'-Deoxyadenosine + L-Methionine + Acceptor (R10246, EC 4.1.99.19). Catalysed by 2-iminoacetate synthase: thiH (SCB77_02310).
4. 1-Deoxy-D-xylulose 5-phosphate + Iminoglycine + Thiocarboxy-[sulfur-carrier protein] => 2-[(2R,5Z)-2-Carboxy-4-methylthiazol-5(2H)-ylidene]ethyl phosphate. 1-Deoxy-D-xylulose 5-phosphate + Iminoglycine + Thiocarboxy-[sulfur-carrier protein] <=> 2-[(2R,5Z)-2-Carboxy-4-methylthiazol-5(2H)-ylidene]ethyl phosphate + Sulfur-carrier protein + 2 H2O (R10247, EC 2.8.1.10). Catalysed by thiazole synthase: SCB77_02305.
5. 2-[(2R,5Z)-2-Carboxy-4-methylthiazol-5(2H)-ylidene]ethyl phosphate => 2-(2-Carboxy-4-methylthiazol-5-yl)ethyl phosphate. Reaction R09977.
6. New starting compound: Aminoimidazole ribotide => 4-Amino-2-methyl-5-(phosphooxymethyl)pyrimidine. Aminoimidazole ribotide + S-Adenosyl-L-methionine <=> 4-Amino-2-methyl-5-(phosphooxymethyl)pyrimidine + 5'-Deoxyadenosine + L-Methionine + Formate + CO (R03472, EC 4.1.99.17). Catalysed by phosphomethylpyrimidine synthase: thiC (SCB77_02290).
7. 4-Amino-2-methyl-5-(phosphooxymethyl)pyrimidine => 4-Amino-5-hydroxymethyl-2-methylpyrimidine diphosphate. Reaction R04509 (thiD), as in step 3 of reaction sequence 1.
8. 4-Amino-5-hydroxymethyl-2-methylpyrimidine diphosphate + 2-(2-Carboxy-4-methylthiazol-5-yl)ethyl phosphate => Thiamin monophosphate. Reaction R10712.
9. Thiamin monophosphate => Thiamin diphosphate. ATP + Thiamin monophosphate <=> ADP + Thiamin diphosphate (R00617, EC 2.7.4.16). Catalysed by thiamine-monophosphate kinase: thiL (SCB77_11670).

Further reactions:
- Thiamin monophosphate => Thiamine. Thiamin monophosphate + H2O <=> Thiamine + Orthophosphate (R02135, EC 3.1.3.1, 3.1.3.100). Catalysed by alkaline phosphatase: SCB77_16270; ribosome biogenesis GTPase / thiamine phosphate phosphatase: rsgA (SCB77_12405).
- Thiamin diphosphate => Thiamin monophosphate. Thiamin diphosphate + H2O <=> Thiamin monophosphate + Orthophosphate (R00615, EC 3.6.1.-). Catalysed by ribosome biogenesis GTPase / thiamine phosphate phosphatase: rsgA.
- Thiamine => 4-Amino-5-hydroxymethyl-2-methylpyrimidine + 5-(2-Hydroxyethyl)-4-methylthiazole. Thiamine + H2O <=> 4-Amino-5-hydroxymethyl-2-methylpyrimidine + 5-(2-Hydroxyethyl)-4-methylthiazole + H+ (R02133, EC 3.5.99.2). Catalysed by thiaminase (transcriptional activator TenA): tenA (SCB77_02340).
- 4-Amino-5-aminomethyl-2-methylpyrimidine => 4-Amino-5-hydroxymethyl-2-methylpyrimidine. 4-Amino-5-aminomethyl-2-methylpyrimidine + H2O <=> 4-Amino-5-hydroxymethyl-2-methylpyrimidine + Ammonia (R09993, EC 3.5.99.2). Catalysed by thiaminase (transcriptional activator TenA): tenA.
- D-Glyceraldehyde 3-phosphate + Pyruvate => 1-Deoxy-D-xylulose 5-phosphate. Pyruvate + D-Glyceraldehyde 3-phosphate <=> 1-Deoxy-D-xylulose 5-phosphate + CO2 (R05636, EC 2.2.1.7). Catalysed by 1-deoxy-D-xylulose-5-phosphate synthase: dxs (SCB77_11635).

Name of this pathway: Thiamine metabolism - Sphingobacterium bambusae
KEGG pathway sbam00730
Class: Metabolism > Metabolism of cofactors and vitamins

Modules complete in this genome:
- Thiamine salvage pathway, HMP/HET => TMP (M00899)
